7,8-dihydroneopterin triphosphate biosynthesis in Bacillus methanolicus MGA3

Class: Cofactor biosynthesis. Proteins placed by automatic annotation (unreviewed entries).

Sub-pathway: 7,8-dihydroneopterin triphosphate from GTP
Step 1 of 1: GTP cyclohydrolase I (EC 3.5.4.16). Genes: folE2 (BMMGA3_02185, I3E3E3), folE (BMMGA3_10780, I3E9Y6)
  GTP + H2O = 7,8-dihydroneopterin 3'-triphosphate + formate + H(+) [RHEA:17473]
